Pathway: Sulfur relay system - Emticicia sp. 21SJ11W-3
KEGG pathway emz04122
Organism: Emticicia sp. 21SJ11W-3 (Prokaryotes > Bacteria > Bacteroidota > Emticicia)
Genes are placed on KEGG's reference pathway by orthology. The organism may not use every step.
Class: Genetic Information Processing > Folding, sorting and degradation

Ubiquitin and ubiquitin-like proteins (Ubls) are signalling messengers that control many cellular functions, such as cell proliferation, apoptosis, and DNA repair. It is suggested that Ub-protein modification evolved from prokaryotic sulfurtransfer systems. Molybdenum cofactor (Moco) and thiamin are sulfur-containing cofactors whose biosynthesis includes a key sulfur transfer step that uses unique sulfur carrier proteins, MoaD and ThiS. Ubiquitin, MoaD, and ThiS are all structurally related proteins whose C-termini are activated through adenylation by homologous E1-like enzymes. s2T biosynthesis may share similar chemistry with Moco and thiamin synthesis. In Saccharomyces cerevisiae, Urm1 and Uba4 function as part of a ubl protein conjugation system, though they have sequence homology to bacterial sulfur-transfer enzymes and the ability to function in sulfur transfer.

## Interactions and regulation (reference wiring, genes placed by orthology)
* moaD binds moeB.
* moaD activates MB380_01680 [MOCS2B].
* MB380_01720 [iscS]/MB380_20695 [iscS] activates moeB.

## Genes
* MB380_01720: cysteine desulfurase [K04487; EC 2.8.1.7]
* MB380_20695: cysteine desulfurase [K04487; EC 2.8.1.7]
* mnmA (MB380_09110): tRNA 2-thiouridine(34) synthase MnmA [K00566; EC 2.8.1.13]
* MB380_01680: molybdenum cofactor biosynthesis protein MoaE [K03635; EC 2.8.1.12]
* moaA (MB380_00105): GTP 3',8-cyclase MoaA [K03639; EC 4.1.99.22]
* moaD (MB380_01675): molybdopterin converting factor subunit 1 [K03636]
* moeB (MB380_05590): molybdopterin-synthase adenylyltransferase MoeB [K21147; EC 2.7.7.80, 2.7.7.-, 2.8.1.11, 2.8.1.-]
* moaC (MB380_01685): cyclic pyranopterin monophosphate synthase MoaC [K03637; EC 4.6.1.17]
* mog (MB380_06495): molybdopterin adenylyltransferase [K03831; EC 2.7.7.75]
